# Selenocompound metabolism - Dissulfurispira thermophila
KEGG pathway dtp00450
Organism: Dissulfurispira thermophila (Prokaryotes > Bacteria > Nitrospirota > Dissulfurispira)
The steps and any description are KEGG's general ones. This genome's genes are matched to them by orthology.
Class: Metabolism > Metabolism of other amino acids

Reactions
* Hydrogen selenide => Selenophosphoric acid. ATP + Hydrogen selenide + H2O <=> AMP + Selenophosphoric acid + Orthophosphate (R03595, EC 2.7.9.3). Catalysed by selenide, water dikinase: selD (JZK55_06620).
* L-Seryl-tRNA(Sec) + Selenophosphoric acid => L-Selenocysteinyl-tRNA(Sec). L-Seryl-tRNA(Sec) + Selenophosphoric acid <=> L-Selenocysteinyl-tRNA(Sec) + Orthophosphate (R08219, EC 2.9.1.1). Catalysed by L-seryl-tRNA(Ser) seleniumtransferase: selA (JZK55_00210).
* Selenate => Adenylyl selenate. ATP + Selenate <=> Diphosphate + Adenylyl selenate (R04929, EC 2.7.7.4). Catalysed by sulfate adenylyltransferase: sat (JZK55_21820).
* L-Selenomethionine => Selenomethionyl-tRNA(Met). ATP + L-Selenomethionine + tRNA(Met) <=> AMP + Diphosphate + Selenomethionyl-tRNA(Met) (R04773, EC 6.1.1.10). Catalysed by methionyl-tRNA synthetase: metG (JZK55_05870).
* Selenite => Hydrogen selenide. Hydrogen selenide + 3 NADP+ + 3 H2O <=> Selenite + 3 NADPH + 5 H+ (R03596, EC 1.8.1.9). Catalysed by thioredoxin reductase (NADPH): gidA3 (JZK55_02950), JZK55_09150.
* Methylselenic acid => Methaneselenol. 2 NADPH + 2 H+ + Methylselenic acid <=> 2 NADP+ + 2 H2O + Methaneselenol (R09372, EC 1.8.1.9). Catalysed by thioredoxin reductase (NADPH): gidA3, JZK55_09150.
